Pathway: Tryptophan metabolism - Alloyangia pacifica
KEGG pathway ypac00380
Organism: Alloyangia pacifica (Prokaryotes > Bacteria > Alphaproteobacteria > Alloyangia)
Projected from a reference pathway through KEGG orthologs, so not all of it need apply to this organism.
Only part of this genome's gene assignments is listed here.
Class: Metabolism > Amino acid metabolism

Reactions
L-Tryptophan => L-Formylkynurenine. L-Tryptophan + Oxygen <=> L-Formylkynurenine (R00678, EC 1.13.11.11). Catalysed by tryptophan 2,3-dioxygenase: CEW88_22495.
L-Formylkynurenine => L-Kynurenine. L-Formylkynurenine + H2O <=> Formate + L-Kynurenine (R01959, EC 3.5.1.9). Catalysed by arylformamidase: CEW88_00050.
3-Hydroxy-L-kynurenine => 3-Hydroxyanthranilate. 3-Hydroxy-L-kynurenine + H2O <=> 3-Hydroxyanthranilate + L-Alanine (R02668, EC 3.7.1.3). Catalysed by kynureninase: kynU (CEW88_08065), CEW88_22520.
3-Hydroxyanthranilate => Cinnavalininate. 2 3-Hydroxyanthranilate + 4 Oxygen <=> Cinnavalininate + 2 Superoxide + 2 Hydrogen peroxide + 2 H+ (R02670, EC 1.11.1.21, 1.11.1.6). Catalysed by catalase: CEW88_03800, CEW88_08740; catalase-peroxidase: katG (CEW88_17040), katG (CEW88_17120).
Indole-3-acetaldehyde => Indole-3-acetate. Indole-3-acetaldehyde + NAD+ + H2O <=> Indole-3-acetate + NADH + H+ (R02678, EC 1.2.1.3). Catalysed by aldehyde dehydrogenase (NAD+): CEW88_12450, CEW88_13950, CEW88_14550, CEW88_16075, CEW88_19170, CEW88_21110.
(Indol-3-yl)acetamide => Indole-3-acetate. (Indol-3-yl)acetamide + H2O <=> Indole-3-acetate + Ammonia (R03096, EC 3.5.1.4). Catalysed by amidase: CEW88_09700, CEW88_18475.
3-Indoleacetonitrile => Indole-3-acetate. 3-Indoleacetonitrile + 2 H2O <=> Indole-3-acetate + Ammonia (R03093, EC 3.5.5.1). Catalysed by nitrilase: CEW88_08565, CEW88_19585.
L-Formylkynurenine => Formylanthranilate. L-Formylkynurenine + H2O <=> Formylanthranilate + L-Alanine (R03936, EC 3.7.1.3). Catalysed by kynureninase: kynU, CEW88_22520.
Formylanthranilate => Anthranilate. Formylanthranilate + H2O <=> Formate + Anthranilate (R00988, EC 3.5.1.9). Catalysed by arylformamidase: CEW88_00050.
L-Kynurenine => Anthranilate. L-Kynurenine + H2O <=> Anthranilate + L-Alanine (R00987, EC 3.7.1.3). Catalysed by kynureninase: kynU, CEW88_22520.
2-Oxoadipate => Glutaryl-CoA. 2-Oxoadipate + CoA + NAD+ <=> Glutaryl-CoA + CO2 + NADH + H+ (R01933, EC 1.2.1.-). Catalysed by dihydrolipoyl dehydrogenase: lpdA (CEW88_09385), lpdA (CEW88_11230); 2-oxoglutarate dehydrogenase E2 component (dihydrolipoamide succinyltransferase): CEW88_11215.
Glutaryl-CoA => Crotonoyl-CoA. Glutaryl-CoA + Electron-transferring flavoprotein <=> Crotonoyl-CoA + Reduced electron-transferring flavoprotein + CO2 (R02488, EC 1.3.8.6). Catalysed by glutaryl-CoA dehydrogenase: CEW88_01080.
Crotonoyl-CoA => (S)-3-Hydroxybutanoyl-CoA. (S)-3-Hydroxybutanoyl-CoA <=> Crotonoyl-CoA + H2O (R03026, EC 4.2.1.17). Catalysed by 3-hydroxyacyl-CoA dehydrogenase / enoyl-CoA hydratase / 3-hydroxybutyryl-CoA epimerase: CEW88_11080.
(S)-3-Hydroxybutanoyl-CoA => Acetoacetyl-CoA. (S)-3-Hydroxybutanoyl-CoA + NAD+ <=> Acetoacetyl-CoA + NADH + H+ (R01975, EC 1.1.1.35). Catalysed by 3-hydroxyacyl-CoA dehydrogenase / enoyl-CoA hydratase / 3-hydroxybutyryl-CoA epimerase: CEW88_11080.
Acetoacetyl-CoA => Acetyl-CoA. 2 Acetyl-CoA <=> CoA + Acetoacetyl-CoA (R00238, EC 2.3.1.9). Catalysed by acetyl-CoA C-acetyltransferase: CEW88_01005, CEW88_02675, CEW88_10920, CEW88_11070, CEW88_21605, CEW88_23930.
5-Hydroxy-N-formylkynurenine => 5-Hydroxykynurenine. 5-Hydroxy-N-formylkynurenine + H2O <=> 5-Hydroxykynurenine + Formate (R04911, EC 3.5.1.9). Catalysed by arylformamidase: CEW88_00050.
5-Hydroxyindoleacetaldehyde => 5-Hydroxyindoleacetate. 5-Hydroxyindoleacetaldehyde + NAD+ + H2O <=> 5-Hydroxyindoleacetate + H+ + NADH (R04903, EC 1.2.1.3). Catalysed by aldehyde dehydrogenase (NAD+): CEW88_12450, CEW88_13950, CEW88_14550, CEW88_16075, CEW88_19170, CEW88_21110.
